Clusters of the STRING functional association network
Organism: Myroides odoratimimus

Nucleotidyl transferase AbiEii toxin, Type IV TA system, and Cro/C1-type helix-turn-helix domain: ALU26837.1, ALU26838.1, ALU26839.1, ALU28152.1, ALU28153.1
Mixed, incl. Helix-turn-helix domain, and Peptidase family S49: AS202_01930, ALU25236.1, ALU26197.1, ALU26199.1, ALU26618.1, ALU27282.1, ALU27283.1, AS202_15410, ALU27920.1, ALU28216.1, ALU28217.1, ALU28218.1
Mixed, incl. Helix-turn-helix domain, and Peptidyl-histidine phosphorylation: ALU26618.1, ALU27282.1, ALU27283.1, AS202_15410, ALU27920.1
Mostly uncharacterized, incl. DNA modification, and Domain of unknown function DUF262: ALU24697.1, ALU24698.1, ALU24834.1, ALU28249.1, AS202_01175, ALU24869.1, ALU24870.1, ALU25584.1, ALU25650.1, ALU25910.1, ALU26049.1, ALU26512.1, ALU26513.1, ALU26593.1, AS202_10730, ALU26595.1, ALU26609.1, ALU26610.1, ALU26633.1, ALU26634.1, ALU26635.1, ALU26636.1, ALU26637.1, ALU26858.1, ALU26859.1, AS202_15765, ALU27583.1, ALU28388.1, ALU27584.1, ALU27585.1, ALU27586.1, ALU27587.1, ALU27588.1, ALU28389.1, ALU27589.1, ALU27590.1, ALU27877.1, ALU28400.1, AS202_17880, ALU27941.1, ALU27942.1, ALU27943.1, ALU27944.1, ALU27945.1, ALU27948.1, ALU27952.1, ALU27953.1, ALU27954.1, ALU27966.1, ALU27967.1, ALU28000.1
Mixed, incl. DNA modification, and Domain of unknown function DUF262: ALU24697.1, ALU24698.1, ALU24834.1, ALU28249.1, AS202_01175, ALU24869.1, ALU24870.1, ALU25584.1, ALU25650.1, ALU25910.1, ALU26049.1, ALU26512.1, ALU26513.1, ALU26593.1, AS202_10730, ALU26595.1, ALU26609.1, ALU26610.1, ALU26633.1, ALU26634.1, ALU26635.1, ALU26636.1, ALU26637.1, ALU26858.1, ALU26859.1, AS202_15765, ALU27877.1, ALU28400.1, AS202_17880, ALU27948.1, ALU27952.1, ALU27953.1, ALU27954.1, ALU27966.1, ALU27967.1, ALU28000.1
Mixed, incl. DNA modification, and AAA domain: ALU24834.1, ALU28249.1, ALU26049.1, ALU26593.1, AS202_10730, ALU26595.1, ALU26609.1, ALU26610.1, ALU26633.1, ALU26634.1, ALU26635.1, ALU26636.1, ALU26637.1, ALU28400.1, AS202_17880, ALU27948.1, ALU28000.1
Mixed, incl. DNA modification, and AAA domain: ALU24834.1, ALU28249.1, AS202_10730, ALU26595.1, ALU26609.1, ALU26610.1, ALU26633.1, ALU26634.1, ALU26635.1, ALU26636.1, ALU26637.1, ALU27948.1
Domain of unknown function DUF262, and DNA restriction-modification system: ALU26633.1, ALU26634.1, ALU26635.1, ALU26636.1, ALU26637.1, ALU27948.1
Mixed, incl. Fido domain, and tRNA endonuclease-like domain superfamily: ALU26049.1, ALU26593.1, ALU28400.1, AS202_17880, ALU28000.1
Mixed, incl. Putative transposase IS4/IS5 family, and Restriction endodeoxyribonuclease activity: ALU24697.1, ALU24698.1, AS202_01175, ALU24869.1, ALU24870.1, ALU25650.1, ALU25910.1, ALU26858.1, ALU26859.1, AS202_15765, ALU27877.1, ALU27966.1, ALU27967.1
Restriction endodeoxyribonuclease activity, and DNA alkylation: ALU24697.1, ALU24698.1, ALU25910.1, ALU26858.1, ALU26859.1, ALU27877.1
Mixed, incl. Chromatin remodeling, and Protein of unknown function DUF6804: ALU27583.1, ALU28388.1, ALU27584.1, ALU27585.1, ALU27586.1, ALU27587.1, ALU27588.1, ALU28389.1, ALU27589.1, ALU27590.1, ALU27941.1, ALU27942.1, ALU27943.1, ALU27944.1, ALU27945.1
Mixed, incl. Chromatin remodeling: ALU28388.1, ALU27584.1, ALU27585.1, ALU27586.1, ALU27587.1
Mixed, incl. Protein of unknown function DUF6804, and Tubulin/FtsZ, GTPase domain superfamily: ALU27583.1, ALU27941.1, ALU27942.1, ALU27943.1, ALU27944.1, ALU27945.1
Helix_turn_helix, arabinose operon control protein, and Cytochrome c-like domain: ALU24709.1, ALU24711.1, ALU24712.1, ALU24713.1, ALU24719.1, ALU24734.1, ALU24755.1, ALU24890.1, ALU25044.1, ALU25142.1, ALU25230.1, ALU28270.1, ALU25283.1, ALU25422.1, ALU25424.1, ALU25425.1, ALU25960.1, ALU25961.1, ALU26031.1, ALU26071.1, ALU26116.1, ALU26234.1, ALU26288.1, ALU26289.1, ALU26300.1, ALU26387.1, ALU26388.1, ALU26389.1, ALU26458.1, ALU26679.1, ALU26702.1, ALU26763.1, ALU26870.1, ALU26909.1, ALU26918.1, ALU26967.1, ALU27245.1, ALU27249.1, ALU27285.1, ALU27305.1, ALU27306.1, ALU27383.1, ALU27516.1, ALU27517.1, ALU27518.1, ALU27519.1, ALU27520.1, ALU27559.1, ALU27779.1, ALU27827.1, ALU27835.1, ALU27836.1, ALU27837.1, ALU27883.1, ALU27910.1, ALU27962.1, ALU28001.1, ALU28076.1
Helix_turn_helix, arabinose operon control protein, and Cytochrome c-like domain: ALU24709.1, ALU24711.1, ALU24712.1, ALU24713.1, ALU24719.1, ALU24734.1, ALU24755.1, ALU24890.1, ALU25044.1, ALU25142.1, ALU25230.1, ALU28270.1, ALU25283.1, ALU25424.1, ALU25425.1, ALU25960.1, ALU25961.1, ALU26031.1, ALU26071.1, ALU26116.1, ALU26234.1, ALU26288.1, ALU26289.1, ALU26300.1, ALU26387.1, ALU26388.1, ALU26389.1, ALU26458.1, ALU26679.1, ALU26702.1, ALU26763.1, ALU26870.1, ALU26909.1, ALU26918.1, ALU26967.1, ALU27249.1, ALU27285.1, ALU27305.1, ALU27306.1, ALU27383.1, ALU27559.1, ALU27779.1, ALU27827.1, ALU27835.1, ALU27836.1, ALU27837.1, ALU27883.1, ALU27910.1, ALU27962.1, ALU28001.1, ALU28076.1
Helix_turn_helix, arabinose operon control protein: ALU24719.1, ALU24734.1, ALU24755.1, ALU24890.1, ALU25044.1, ALU25142.1, ALU25230.1, ALU28270.1, ALU25283.1, ALU25960.1, ALU25961.1, ALU26031.1, ALU26071.1, ALU26116.1, ALU26234.1, ALU26288.1, ALU26289.1, ALU26300.1, ALU26458.1, ALU26679.1, ALU26702.1, ALU26763.1, ALU26870.1, ALU26909.1, ALU26918.1, ALU26967.1, ALU27249.1, ALU27285.1, ALU27305.1, ALU27306.1, ALU27383.1, ALU27559.1, ALU27779.1, ALU27827.1, ALU27835.1, ALU27836.1, ALU27837.1, ALU27883.1, ALU27910.1, ALU27962.1, ALU28001.1, ALU28076.1
Helix_turn_helix, arabinose operon control protein: ALU24719.1, ALU24734.1, ALU24755.1, ALU24890.1, ALU25044.1, ALU25142.1, ALU25230.1, ALU28270.1, ALU25283.1, ALU25960.1, ALU25961.1, ALU26031.1, ALU26071.1, ALU26116.1, ALU26234.1, ALU26288.1, ALU26289.1, ALU26300.1, ALU26458.1, ALU26679.1, ALU26702.1, ALU26763.1, ALU26870.1, ALU26909.1, ALU26918.1, ALU26967.1, ALU27249.1, ALU27285.1, ALU27383.1, ALU27559.1, ALU27779.1, ALU27827.1, ALU27883.1, ALU27910.1, ALU27962.1, ALU28001.1, ALU28076.1
Helix_turn_helix, arabinose operon control protein: ALU24719.1, ALU24734.1, ALU24755.1, ALU24890.1, ALU25044.1, ALU25142.1, ALU25283.1, ALU26031.1, ALU26071.1, ALU26116.1, ALU26234.1, ALU26289.1, ALU26300.1, ALU26458.1, ALU26679.1, ALU26702.1, ALU26763.1, ALU26870.1, ALU26909.1, ALU26918.1, ALU26967.1, ALU27249.1, ALU27285.1, ALU27383.1, ALU27559.1, ALU27779.1, ALU27827.1, ALU27883.1, ALU27910.1, ALU27962.1, ALU28001.1, ALU28076.1
Transcription regulator HTH-like, and Helix-turn-helix domain: ALU24719.1, ALU25283.1, ALU26031.1, ALU26071.1, ALU26234.1, ALU26300.1, ALU26702.1, ALU26909.1, ALU26967.1, ALU27559.1, ALU27883.1, ALU27910.1, ALU28001.1, ALU28076.1
Transcription regulator HTH-like: ALU24719.1, ALU26071.1, ALU26702.1, ALU26967.1, ALU27559.1, ALU28001.1
DNA polymerase complex, and Exonuclease, RNase T/DNA polymerase III: ALU24991.1, ALU25640.1, ALU25915.1, ALU26619.1, dnaX, ALU26814.1, ALU27117.1, ALU27130.1, ALU28090.1, ALU28129.1
Helix-turn-helix domain, and Helix_turn_helix, arabinose operon control protein: ALU25283.1, ALU26031.1, ALU26234.1, ALU26300.1, ALU28076.1
HTH domain AraC-type, conserved site, and AraC-like ligand binding domain: ALU24755.1, ALU24890.1, ALU25044.1, ALU26289.1, ALU26458.1, ALU26763.1, ALU26870.1, ALU26918.1, ALU27249.1, ALU27285.1, ALU27383.1, ALU27827.1, ALU27962.1
Transcription regulator HTH, AraC- type, and HTH domain AraC-type, conserved site: ALU24890.1, ALU25044.1, ALU26458.1, ALU26870.1, ALU26918.1, ALU27285.1, ALU27827.1
DNA polymerase complex: ALU25640.1, ALU25915.1, dnaX, ALU27117.1, ALU27130.1
Cytochrome c-like domain, and AraC-like ligand binding domain: ALU25424.1, ALU25425.1, ALU26387.1, ALU26388.1, ALU26389.1
Mixed, incl. Regulatory factor, effector binding domain superfamily, and WYL domain: ALU27516.1, ALU27517.1, ALU27518.1, ALU27519.1, ALU27520.1
Mixed, incl. Ubiquinone and other terpenoid-quinone biosynthesis, and Saccharopine dehydrogenase, NADP binding domain: ALU25585.1, ALU25586.1, ALU25587.1, ALU28295.1, ALU25588.1, ALU25589.1, ALU25590.1, ALU25591.1, ALU25592.1, ALU25848.1, menG, ALU26390.1, ALU26418.1, ALU26962.1, ALU28356.1, ALU26963.1, ALU26964.1, ALU26965.1, ALU26966.1
Ubiquinone and other terpenoid-quinone biosynthesis, and Saccharopine dehydrogenase, NADP binding domain: ALU25588.1, ALU25848.1, menG, ALU26390.1, ALU26418.1, ALU26962.1, ALU28356.1, ALU26963.1, ALU26964.1, ALU26965.1, ALU26966.1
Ubiquinone and other terpenoid-quinone biosynthesis: ALU25588.1, ALU25848.1, menG, ALU26390.1, ALU26418.1, ALU26964.1
Mixed, incl. Saccharopine dehydrogenase, NADP binding domain, and Thioredoxin-like: ALU26962.1, ALU28356.1, ALU26963.1, ALU26965.1, ALU26966.1
Mostly uncharacterized, incl. AraC-like ligand binding domain: ALU25585.1, ALU25586.1, ALU25587.1, ALU28295.1, ALU25589.1, ALU25590.1, ALU25591.1, ALU25592.1
Mixed, incl. Transcription regulator HTH, GntR, and Amino acid transport: ALU26575.1, ALU26576.1, ALU26577.1, ALU26578.1, ALU26579.1, azoR, ALU26860.1, ALU26861.1, ALU26862.1, ALU26863.1, ALU26864.1, ALU26865.1, ALU27346.1, ALU27347.1, ALU27349.1, ALU27350.1, ALU27359.1, ALU27360.1, ALU27780.1, ALU27781.1, ALU27799.1, ALU27800.1, ALU27801.1, ALU27802.1, ALU27803.1
Mixed, incl. Transcription regulator HTH, GntR, and EamA domain: ALU27346.1, ALU27347.1, ALU27349.1, ALU27350.1, ALU27359.1, ALU27360.1, ALU27780.1, ALU27781.1, ALU27799.1, ALU27800.1, ALU27801.1, ALU27802.1, ALU27803.1
Mixed, incl. Phenylacetic acid degradation-related domain, and LysE type translocator: ALU27799.1, ALU27800.1, ALU27801.1, ALU27802.1, ALU27803.1
Mixed, incl. Transcription regulator HTH, GntR, and Acetyltransferase (GNAT) domain: ALU26575.1, ALU26576.1, ALU26577.1, ALU26578.1, ALU26579.1, azoR, ALU26860.1, ALU26861.1, ALU26862.1, ALU26863.1, ALU26864.1, ALU26865.1
Mixed, incl. AhpD-like, and Flavodoxin-like fold: ALU26576.1, ALU26577.1, ALU26578.1, ALU26579.1, azoR
Mixed, incl. Histone H1-like Hc1, and Serine/threonine-specific protein phosphatase/bis(5-nucleosyl)-tetraphosphatase: ALU26860.1, ALU26861.1, ALU26862.1, ALU26863.1, ALU26864.1, ALU26865.1
Mostly uncharacterized, incl. NADPH-dependent FMN reductase-like, and ArsC family: ALU24776.1, ALU24887.1, ALU24947.1, ALU25319.1, ALU25681.1, ALU25682.1, ALU25683.1, ALU28306.1, ALU25684.1, ALU26227.1, ALU28326.1, ALU26305.1, ALU26306.1, ALU26445.1, ALU26446.1, ALU26735.1, ALU26950.1, ALU27175.1, ALU27241.1, ALU27242.1, ALU27243.1, ALU27675.1, ALU27676.1, ALU27677.1, ALU27678.1, ALU27843.1, ALU27845.1, ALU27846.1, ALU27847.1
